Organism: Rhizorhabdus histidinilytica. Proteins placed by automatic annotation (unreviewed entries).

Member: glucose-6-phosphate isomerase (EC 5.3.1.9). Genes: pgi (SAMN06295920_105234, A0A1T5DJJ4)
  alpha-D-glucose 6-phosphate = beta-D-fructose 6-phosphate [RHEA:11816]
Member: triose-phosphate isomerase (EC 5.3.1.1). Genes: tpiA (SAMN06295920_10955, A0A1T5FCG1)
  D-glyceraldehyde 3-phosphate = dihydroxyacetone phosphate [RHEA:18585]
Member: phosphoenolpyruvate carboxykinase (ATP) (EC 4.1.1.49). Genes: pckA (SAMN06295920_10849, A0A1T5F1W2)
  oxaloacetate + ATP = phosphoenolpyruvate + ADP + CO2 [RHEA:18617]

Pathway: gluconeogenesis (carbohydrate biosynthesis) in Rhizorhabdus histidinilytica.
